Organism: Microbacterium endophyticum. Proteins placed by automatic annotation (unreviewed entries).

Sub-pathway: L-methionine from S-methyl-5-thio-alpha-D-ribose 1-phosphate
Step 2 of 6: methylthioribulose 1-phosphate dehydratase (EC 4.2.1.109). Genes: mtnB (FHX49_001379, A0A7W4V2T4)
  5-(methylsulfanyl)-D-ribulose 1-phosphate = 5-methylsulfanyl-2,3-dioxopentyl phosphate + H2O [RHEA:15549]
Step 5 of 6: acireductone dioxygenase (Ni(2+)-requiring) (EC 1.13.11.53); acireductone dioxygenase (Fe(2+)-requiring) (EC 1.13.11.54). Genes: mtnD (FHX49_001373, A0A7W4YNL3)
  1,2-dihydroxy-5-(methylsulfanyl)pent-1-en-3-one + O2 = 3-(methylsulfanyl)propanoate + CO + formate + 2 H(+) [RHEA:14161]
  1,2-dihydroxy-5-(methylsulfanyl)pent-1-en-3-one + O2 = 4-methylsulfanyl-2-oxobutanoate + formate + 2 H(+) [RHEA:24504]

Pathway: L-methionine biosynthesis via salvage pathway (amino-acid biosynthesis) in Microbacterium endophyticum.
